Phosphonate and phosphinate metabolism - Yokenella regensburgei
KEGG pathway yre00440
Organism: Yokenella regensburgei (Prokaryotes > Bacteria > Enterobacteria > Yokenella)
Derived from the reference map by orthology, which does not show that the pathway is active here.
Class: Metabolism > Metabolism of other amino acids

[Reactions]
Phosphonoacetaldehyde => Acetaldehyde. Phosphonoacetaldehyde + H2O <=> Acetaldehyde + Orthophosphate (R00747, EC 3.11.1.1). Catalysed by phosphonoacetaldehyde hydrolase: HEC60_17660.
Methylphosphonate => alpha-D-Ribose 1-methylphosphonate 5-triphosphate. ATP + Methylphosphonate <=> alpha-D-Ribose 1-methylphosphonate 5-triphosphate + Adenine (R10185, EC 2.7.8.37). Catalysed by alpha-D-ribose 1-methylphosphonate 5-triphosphate synthase subunit PhnL: phnL (HEC60_19545); alpha-D-ribose 1-methylphosphonate 5-triphosphate synthase subunit PhnI: HEC60_19560; alpha-D-ribose 1-methylphosphonate 5-triphosphate synthase subunit PhnH: phnH (HEC60_19565); alpha-D-ribose 1-methylphosphonate 5-triphosphate synthase subunit PhnG: phnG (HEC60_19570).
alpha-D-Ribose 1-methylphosphonate 5-triphosphate => alpha-D-Ribose 1-methylphosphonate 5-phosphate. alpha-D-Ribose 1-methylphosphonate 5-triphosphate + H2O <=> alpha-D-Ribose 1-methylphosphonate 5-phosphate + Diphosphate (R10186, EC 3.6.1.63). Catalysed by alpha-D-ribose 1-methylphosphonate 5-triphosphate diphosphatase: phnM (HEC60_19540).
alpha-D-Ribose 1-methylphosphonate 5-phosphate => Methane + alpha-D-Ribose 1,2-cyclic phosphate 5-phosphate. alpha-D-Ribose 1-methylphosphonate 5-phosphate + S-Adenosyl-L-methionine + Reduced acceptor <=> alpha-D-Ribose 1,2-cyclic phosphate 5-phosphate + Methane + L-Methionine + 5'-Deoxyadenosine + Acceptor (R10204, EC 4.7.1.1). Catalysed by alpha-D-ribose 1-methylphosphonate 5-phosphate C-P lyase: HEC60_19555.
alpha-D-Ribose 1,2-cyclic phosphate 5-phosphate => D-Ribose 1,5-bisphosphate. alpha-D-Ribose 1,2-cyclic phosphate 5-phosphate + H2O <=> D-Ribose 1,5-bisphosphate (R10205, EC 3.1.4.55). Catalysed by phosphoribosyl 1,2-cyclic phosphate phosphodiesterase: phnP (HEC60_19525).
2-Aminoethylphosphonate => Phosphonoacetaldehyde. 2-Aminoethylphosphonate + Pyruvate <=> Phosphonoacetaldehyde + L-Alanine (R04152, EC 2.6.1.37). Catalysed by 2-aminoethylphosphonate-pyruvate transaminase: phnW (HEC60_17655).
2-Aminoethylphosphonate => 2-Acetamidoethylphosphonate. Acetyl-CoA + 2-Aminoethylphosphonate <=> 2-Acetamidoethylphosphonate + CoA (R11479, EC 2.3.1.280). Catalysed by (aminoalkyl)phosphonate N-acetyltransferase / [protein]-L-lysine N-acetyltransferase: phnO (HEC60_19530).
